Carbohydrate-active enzymes of one genome, by CAZy family (locus or protein name [GenBank protein]).
Glycoside Hydrolases (GH) in 20 proteins; GlycosylTransferases (GT) in 41 proteins; Carbohydrate Esterases (CE) in 2 proteins; Carbohydrate-Binding Modules (CBM) in 5 proteins

GH3
  HZS52_15870 (NagZ) [QNU61248.1]
GH13
  HZS52_14550 [QNU61002.1]
  HZS52_14520 [QNU65167.1]
  HZS52_20895 [QNU62174.1]
GH23
  HZS52_19450 [QNU61903.1]
  HZS52_10220 (MltF) [QNU64660.1]
GH23+CBM50
  HZS52_16425 [QNU61349.1]
GH24
  HZS52_21300 [QNU62246.1]
GH33
  HZS52_13690 [QNU60848.1]
GH43+CBM91
  HZS52_09235 [QNU64491.1]
GH73
  HZS52_03925 (FlgJ) [QNU63522.1]
GH103
  HZS52_13230 [QNU60759.1]
  HZS52_15295 (MltB) [QNU61143.1]
GH186
  HZS52_22325 [QNU65240.1]
  HZS52_01015 [QNU65014.1]
GHnc
  HZS52_08155 [QNU64286.1]
  HZS52_18960 (MltG) [QNU61810.1]
  HZS52_15300 [QNU61144.1]
GT2
  HZS52_20435 [QNU62087.1]
  HZS52_18085 [QNU61645.1]
  HZS52_20415 [QNU62083.1]
  HZS52_18075 [QNU61643.1]
  HZS52_21075 [QNU62206.1]
  HZS52_01275 [QNU63038.1]
  HZS52_01010 (MdoH) [QNU62989.1]
  HZS52_04310 [QNU63587.1]
  HZS52_18065 [QNU61641.1]
GT2+GT2
  HZS52_20425 [QNU62085.1]
GT4
  HZS52_18095 [QNU61647.1]
  HZS52_12990 [QNU60716.1]
  HZS52_20520 [QNU62103.1]
  HZS52_21060 [QNU62203.1]
  HZS52_04315 [QNU63588.1]
  HZS52_21940 [QNU62364.1]
  HZS52_17835 [QNU61598.1]
  HZS52_21030 [QNU62197.1]
  HZS52_09330 [QNU64507.1]
  HZS52_22350 [QNU62439.1]
  HZS52_03115 [QNU63374.1]
  HZS52_04305 [QNU63586.1]
  HZS52_00715 [QNU62931.1]
GT4+GT4
  HZS52_21050 [QNU62201.1]
GT8
  HZS52_04300 [QNU63585.1]
GT9
  HZS52_04285 [QNU63582.1]
  HZS52_04330 (WaaF) [QNU63590.1]
GT19
  HZS52_01375 (LpxB) [QNU63058.1]
GT28
  HZS52_19145 (MurG) [QNU61844.1]
GT30
  HZS52_04275 (WaaA) [QNU63580.1]
GT51
  HZS52_00415 [QNU62875.1]
  HZS52_12830 [QNU60685.1]
  HZS52_11335 (MtgA) [QNU64867.1]
GT81
  HZS52_20955 [QNU62185.1]
GT84+GH189+GH94
  HZS52_11580 [QNU64910.1]
GT107+GT107
  HZS52_20345 [QNU62070.1]
GT119
  HZS52_15290 (RodA) [QNU61142.1]
  HZS52_19150 (FtsW) [QNU61845.1]
GT121
  HZS52_18165 [QNU61660.1]
  HZS52_04295 [QNU63584.1]
GTnc
  HZS52_09360 (PseG) [QNU64511.1]
CE4
  HZS52_10590 (PuuE) [QNU64725.1]
CE11
  HZS52_19115 [QNU61839.1]
CBM50
  HZS52_19530 [QNU61918.1]
  HZS52_11150 [QNU64830.1]
CBM50+CBM50
  HZS52_17190 [QNU65189.1]

This is Vreelandella titanicae SOB56.